Oxidative phosphorylation in Penicillium roqueforti FM164

Class: Energy metabolism. Proteins placed by automatic annotation (unreviewed entries).

Member: cytochrome-c oxidase (EC 7.1.1.9). Genes: PROQFM164_S17g000001 (W6QRE6)
  4 Fe(II)-[cytochrome c] + O2 + 8 H(+)(in) = 4 Fe(III)-[cytochrome c] + 2 H2O + 4 H(+)(out) [RHEA:11436]
Other members. Genes: PROQFM164_S01g001686 (W6PVF3), cox-6 (PROQFM164_S01g003180, W6PYM2), cox9 (PROQFM164_S01g002075, W6Q261), COX13 (PROQFM164_S02g002482, W6Q8N2)
